Organism: Oryza brachyantha
Source: MapMan bin assignment (PLAZA 5.0)

Class XI (9):
- LOC102709147 (protein OPAQUE1)
- LOC102718712 (myosin-8-like)
- LOC102710346 (myosin-17-like)
- LOC102711319 (myosin-8-like)
- OB05G31630
- LOC102700226 (myosin-6-like)
- LOC102707596 (myosin-11-like)
- LOC102716201 (myosin-17-like)
- OB03G41080

Class VIII (2):
OB10G21080 OB07G24460

Receptor (6):
LOC102701250, LOC102716161, LOC102717474, OB03G14860, OB03G38490, OB03G44450

Adaptor (5):
- LOC102705152 (uncharacterized LOC102705152)
- LOC102714866 (uncharacterized LOC102714866)
- LOC102719116 (uncharacterized LOC102719116)
- OB05G28040
- OB12G11160

Adaptor (4):
LOC102721017, LOC102721580, OB0078G10010, OB08G18570

MapMan bin: Cytoskeleton organisation > microfilament network > myosin microfilament-based motor protein activities
Identifier: 20.2.4
Parent bin: Cytoskeleton organisation > microfilament network
Child terms with annotated genes: Cytoskeleton organisation > microfilament network > myosin microfilament-based motor protein activities > class XI myosin (9); Cytoskeleton organisation > microfilament network > myosin microfilament-based motor protein activities > class VIII myosin (2); Cytoskeleton organisation > microfilament network > myosin microfilament-based motor protein activities > myosin receptor (MyoB) (6); Cytoskeleton organisation > microfilament network > myosin microfilament-based motor protein activities > myosin adaptor protein (MadA) (5); Cytoskeleton organisation > microfilament network > myosin microfilament-based motor protein activities > myosin adaptor protein (MadB) (4)
